# Pentose phosphate pathway - Mesoplasma lactucae
KEGG pathway mlac00030
Organism: Mesoplasma lactucae (Prokaryotes > Bacteria > Mycoplasmatota > Mesoplasma)
The steps and any description are KEGG's general ones. This genome's genes are matched to them by orthology.
Class: Metabolism > Carbohydrate metabolism

The pentose phosphate pathway is a process of glucose turnover that produces NADPH as reducing equivalents and pentoses as essential parts of nucleotides. There are two different phases in the pathway. One is irreversible oxidative phase in which glucose-6P is converted to ribulose-5P by oxidative decarboxylation, and NADPH is generated. The other is reversible non-oxidative phase in which phosphorylated sugars are interconverted to generate xylulose-5P, ribulose-5P, and ribose-5P. Phosphoribosyl pyrophosphate (PRPP) formed from ribose-5P is an activated compound used in the biosynthesis of histidine and purine/pyrimidine nucleotides. This pathway map also shows the Entner-Doudoroff pathway where 6-P-gluconate is dehydrated and then cleaved into pyruvate and glyceraldehyde-3P.

## Pentose phosphate pathway (Pentose phosphate cycle) (module M00004, partly present)
1. beta-D-Glucose 6-phosphate => D-Glucono-1,5-lactone 6-phosphate. Reaction R02736 or R10907. No gene is listed for this step.
2. D-Glucono-1,5-lactone 6-phosphate => 6-Phospho-D-gluconate. Reaction R02035. No gene is listed for this step.
3. 6-Phospho-D-gluconate => D-Ribulose 5-phosphate. Reaction R01528 or R10221. No gene is listed for this step.
4. D-Ribulose 5-phosphate <=> D-Xylulose 5-phosphate (R01529, EC 5.1.3.1). Catalysed by ribulose-phosphate 3-epimerase: CP520_02100.
5. From the product of step 3: D-Ribulose 5-phosphate <=> D-Ribose 5-phosphate. D-Ribose 5-phosphate <=> D-Ribulose 5-phosphate (R01056, EC 5.3.1.6). Catalysed by ribose 5-phosphate isomerase B: rpiB (CP520_02875).
6. D-Ribose 5-phosphate + D-Xylulose 5-phosphate <=> Sedoheptulose 7-phosphate + D-Glyceraldehyde 3-phosphate. Sedoheptulose 7-phosphate + D-Glyceraldehyde 3-phosphate <=> D-Ribose 5-phosphate + D-Xylulose 5-phosphate (R01641, EC 2.2.1.1). Catalysed by transketolase: tkt (CP520_01350).
7. Sedoheptulose 7-phosphate + D-Glyceraldehyde 3-phosphate <=> D-Erythrose 4-phosphate + D-Fructose 6-phosphate. Reaction R08575. No gene is listed for this step.
8. D-Erythrose 4-phosphate + D-Xylulose 5-phosphate <=> D-Fructose 6-phosphate + D-Glyceraldehyde 3-phosphate. D-Fructose 6-phosphate + D-Glyceraldehyde 3-phosphate <=> D-Erythrose 4-phosphate + D-Xylulose 5-phosphate (R01067, EC 2.2.1.1). Catalysed by transketolase: tkt.
9. D-Fructose 6-phosphate <=> alpha-D-Glucose 6-phosphate. alpha-D-Glucose 6-phosphate <=> D-Fructose 6-phosphate (R13199, EC 5.3.1.9). Catalysed by glucose-6-phosphate isomerase: CP520_01955.
10. alpha-D-Glucose 6-phosphate <=> beta-D-Glucose 6-phosphate (R02739, EC 5.3.1.9). Catalysed by glucose-6-phosphate isomerase: CP520_01955.

## Formaldehyde assimilation, ribulose monophosphate pathway (module M00345, partly present)
1. D-Ribulose 5-phosphate + Formaldehyde <=> D-arabino-Hex-3-ulose 6-phosphate. Reaction R05338. No gene is listed for this step.
2. D-arabino-Hex-3-ulose 6-phosphate <=> D-Fructose 6-phosphate. Reaction R05339. No gene is listed for this step.
3. D-Fructose 6-phosphate => D-Fructose 1,6-bisphosphate. ATP + D-Fructose 6-phosphate <=> ADP + D-Fructose 1,6-bisphosphate (R00756, EC 2.7.1.11). Catalysed by 6-phosphofructokinase 1: pfkA (CP520_00420).
4. D-Fructose 1,6-bisphosphate <=> D-Glyceraldehyde 3-phosphate. D-Fructose 1,6-bisphosphate <=> Glycerone phosphate + D-Glyceraldehyde 3-phosphate (R01068, EC 4.1.2.13). Catalysed by fructose-bisphosphate aldolase, class II: fba (CP520_03400).

## Further reactions
2-Dehydro-3-deoxy-6-phospho-D-gluconate <=> D-Glyceraldehyde 3-phosphate + Pyruvate (R05605, EC 4.1.2.14). Catalysed by 2-dehydro-3-deoxyphosphogluconate aldolase / (4S)-4-hydroxy-2-oxoglutarate aldolase: CP520_03375.
D-Ribose 5-phosphate <=> 5-Phospho-alpha-D-ribose 1-diphosphate. ATP + D-Ribose 5-phosphate <=> AMP + 5-Phospho-alpha-D-ribose 1-diphosphate (R01049, EC 2.7.6.1). Catalysed by ribose-phosphate pyrophosphokinase: CP520_03205.
D-Glyceraldehyde 3-phosphate => 3-Phospho-D-glycerate. D-Glyceraldehyde 3-phosphate + NADP+ + H2O <=> 3-Phospho-D-glycerate + NADPH + H+ (R01058, EC 1.2.1.9). Catalysed by glyceraldehyde-3-phosphate dehydrogenase (NADP+): CP520_01870.
alpha-D-Glucose 6-phosphate <=> beta-D-Fructose 6-phosphate (R02740, EC 5.3.1.9). Catalysed by glucose-6-phosphate isomerase: CP520_01955.
alpha-D-Ribose 1-phosphate <=> D-Ribose 5-phosphate (R01057, EC 5.4.2.2). Catalysed by phosphoglucomutase: CP520_00390.

## Modules complete in this genome
PRPP biosynthesis, ribose-5P => PRPP (M00005)
